One subsystem of EMBL GEMs Sandarakinorhabdus limnophila DSM 17366, a genome-scale metabolic model of Sandarakinorhabdus limnophila DSM 17366: 9 reactions and 7 genes.
The model file names no subsystems; reactions are grouped by the subsystem or pathway that their identifiers have in BiGG, VMH, KEGG or MetaCyc, so a group may be only a fragment of its pathway.

1. Acetylornithine deacetylase, EC 3.5.1.14, 3.5.1.16
   N2-Acetyl-L-ornithine + H2O → Acetate + L Ornithine  (cytosol)
   Genes: G566_RS0105820

2. Ornithine carbamoyltransferase, EC 2.1.3.3
   Carbamoyl phosphate + L Ornithine ⇌ L-Citrulline + H+ + Phosphate  (cytosol)
   Genes: argF

3. Dihydroxy acid dehydratase  2 3 dihydroxy 3 methylpentanoate
   (R)-2,3-Dihydroxy-3-methylpentanoate → H2O + R 2 Oxo 3 methylpentanoate  (cytosol)

4. Isoleucine dehydrogenase, EC 1.4.1.20, 1.4.1.9
   H2O + L-Isoleucine + Nicotinamide adenine dinucleotide ⇌ H+ + Nicotinamide adenine dinucleotide - reduced + Ammonium + R 2 Oxo 3 methylpentanoate  (cytosol)
   Genes: WP_029131063.1

5. Gamma glutamyltransferase, EC 3.4.19, 3.4.19.13
   Reduced glutathione + H2O ⇌ Cys-Gly + L-Glutamate  (extracellular space)
   Genes: ggt

6. Histidinol phosphate transaminase, EC 2.6.1.9
   L-Glutamate + 3-(Imidazol-4-yl)-2-oxopropyl phosphate → 2-Oxoglutarate + H+ + L-Histidinol phosphate  (cytosol)
   Genes: hisC

7. Phosphoribosyl AMP cyclohydrolase, EC 3.5.4.19
   H+ + H2O + 1-(5-Phosphoribosyl)-AMP → 1-(5-Phosphoribosyl)-5-[(5-phosphoribosylamino)methylideneamino]imidazole-4-carboxamide  (cytosol)
   Genes: hisI

8. L methionine S oxide reductase  trdrd, EC 1.8.4.13, 1.8.4.14
   Reduced thioredoxin + L Methionine S oxide → H2O + L-Methionine + Oxidized thioredoxin  (cytosol)
   Genes: msrA

9. L methionine S oxide reductase  H2O2
   Hydrogen peroxide + L-Methionine → H2O + L Methionine S oxide  (cytosol)
   Genes: msrA

Subsystem: Amino acids and related molecules